# Sulfur metabolism - Iamia sp. SCSIO 61187
KEGG pathway iam00920
Organism: Iamia sp. SCSIO 61187 (Prokaryotes > Bacteria > Actinomycetota > Iamia)
Derived from the reference map by orthology, which does not show that the pathway is active here.
Class: Metabolism > Energy metabolism

[Assimilatory sulfate reduction, sulfate => H2S (module M00176, partly present)]
1) Sulfate <=> Adenylyl sulfate. ATP + Sulfate <=> Diphosphate + Adenylyl sulfate (R00529, EC 2.7.7.4). Catalysed by sulfate adenylyltransferase subunit 1: cysN (HC251_09225); sulfate adenylyltransferase subunit 2: cysD (HC251_09220).
2) Adenylyl sulfate => 3'-Phosphoadenylyl sulfate. ATP + Adenylyl sulfate <=> ADP + 3'-Phosphoadenylyl sulfate (R00509, EC 2.7.1.25). Catalysed by adenylylsulfate kinase: cysC (HC251_09230).
3) 3'-Phosphoadenylyl sulfate => Sulfite. Thioredoxin + 3'-Phosphoadenylyl sulfate <=> Thioredoxin disulfide + Sulfite + Adenosine 3',5'-bisphosphate (R02021, EC 1.8.4.8). Catalysed by phosphoadenosine phosphosulfate reductase: HC251_14270.
4) Sulfite <=> Hydrogen sulfide. Reaction R00858 or R00859. No gene is listed for this step.

[Further reactions]
* 3-(Methylthio)propanoyl-CoA => 3-(Methylthio)acryloyl-CoA. 3-(Methylthio)propanoyl-CoA + Acceptor <=> 3-(Methylthio)acryloyl-CoA + Reduced acceptor (R11130, EC 1.3.99.41). Catalysed by 3-(methylsulfanyl)propanoyl-CoA dehydrogenase: HC251_16830.
* 3'-Phosphoadenylyl sulfate => Adenylyl sulfate. 3'-Phosphoadenylyl sulfate + H2O <=> Adenylyl sulfate + Orthophosphate (R00508, EC 3.1.3.7). Catalysed by 3'(2'), 5'-bisphosphate nucleotidase: HC251_09215.
* O-Succinyl-L-homoserine + Hydrogen sulfide => Succinate + L-Homocysteine. O-Succinyl-L-homoserine + Hydrogen sulfide <=> L-Homocysteine + Succinate (R01288, EC 2.5.1.48). Catalysed by cystathionine gamma-synthase: HC251_15955.
* Hydrogen sulfide => Polysulfide. n Hydrogen sulfide + n Quinone <=> Polysulfide + n Hydroquinone (R10152, EC 1.8.5.4). Catalysed by sulfide:quinone oxidoreductase: HC251_14545.
* L-Homoserine => O-Succinyl-L-homoserine. Succinyl-CoA + L-Homoserine <=> CoA + O-Succinyl-L-homoserine (R01777, EC 2.3.1.46). Catalysed by homoserine O-acetyltransferase/O-succinyltransferase: HC251_07000.
* Alkanesulfonate => Sulfite. Alkanesulfonate + Reduced FMN + Oxygen <=> Aldehyde + FMN + Sulfite + H2O (R07210, EC 1.14.14.5). Catalysed by alkanesulfonate monooxygenase: HC251_07615.
* Methanesulfonic acid => Sulfite. Methanesulfonic acid + Reduced FMN + Oxygen <=> FMN + Sulfite + H2O + Formaldehyde (R10206, EC 1.14.14.34, 1.14.14.5). Catalysed by alkanesulfonate monooxygenase: HC251_07615.

[Other genes on the map]
* HC251_05555: sulfate ABC transporter substrate-binding protein [K23163]
* cysT (HC251_05560): sulfate ABC transporter permease subunit CysT [K02046]
* HC251_05565: sulfate ABC transporter permease subunit [K02047]
* HC251_05570: sulfate ABC transporter ATP-binding protein [K02045; EC 7.3.2.3]
